Glycogen biosynthesis in Nostocoides australiense Ben110

Class: Glycan biosynthesis. Proteins placed by automatic annotation (unreviewed entries).

Member: glucose-1-phosphate adenylyltransferase (EC 2.7.7.27). Genes: glgC (BN11_850014, W6K2Z5)
  alpha-D-glucose 1-phosphate + ATP + H(+) = ADP-alpha-D-glucose + diphosphate [RHEA:12120]
Other members. Genes: glgB (BN11_960002, W6K3C0)
